Corynebacterium-Pseudopelargi (paromita98/RECONSTRUCTION-OF-GENOME-SCALE-METABOLIC-MODEL): streptorubin B biosynthesis
Organism: Corynebacterium pseudopelargi
27 reactions and 1 gene.

- H+ + NADH + But-2-enoyl-[acyl-carrier protein] → NAD + Butyryl-ACP in the cytosol. Butyryl-[acyl-carrier protein]:malonyl-CoA C-acyltransferase(decarboxylating, oxoacyl- and enoyl-reducing) (EC 2.3.1.85, 2.3.1.86), encoded by NZ_CP033898_1_502691_511651.
- H+ + Butyryl-ACP + Malonyl-acyl-carrierprotein- → CO2 + 3-Oxohexanoyl-[acp] + ACP in the cytosol. butyryl-[acyl-carrier protein]:malonyl-[acyl-carrier-protein] C-acyltransferase (decarboxylating) (EC 2.3.1.85, 2.3.1.86), encoded by NZ_CP033898_1_502691_511651.
- NADP + D-3-Hydroxyhexanoyl-[acp] ⇌ H+ + NADPH + 3-Oxohexanoyl-[acp] in the cytosol. (3R)-3-Hydroxyhexanoyl-[acyl-carrier-protein]:NADP+ oxidoreductase (EC 2.3.1.85, 2.3.1.86), encoded by NZ_CP033898_1_502691_511651.
- Acetyl-CoA + ACP ⇌ CoA + Acetyl-ACP in the cytosol. acetyl-CoA:[acyl-carrier-protein] S-acetyltransferase (EC 2.3.1.38), encoded by NZ_CP033898_1_502691_511651.
- H+ + Malonyl-acyl-carrierprotein- + Acetyl-ACP → CO2 + Acetoacetyl-ACP + ACP in the cytosol. Acyl-[acyl-carrier-protein]:malonyl-[acyl-carrier-protein] C-acyltransferase (decarboxylating) (EC 2.3.1.85, 2.3.1.86), encoded by NZ_CP033898_1_502691_511651.
- NADP + (R)-3-Hydroxybutanoyl-[acyl-carrier protein] ⇌ H+ + NADPH + Acetoacetyl-ACP in the cytosol. (3R)-3-Hydroxybutanoyl-[acyl-carrier protein]:NADP+ oxidoreductase (EC 2.3.1.85, 2.3.1.86), encoded by NZ_CP033898_1_502691_511651.
- H+ + NADH + (2E)-Dodecenoyl-[acp] → NAD + Dodecanoyl-ACP in the cytosol. Dodecanoyl-[acyl-carrier protein]:malonyl-CoA C-acyltransferase(decarboxylating, oxoacyl- and enoyl-reducing) (EC 2.3.1.85, 2.3.1.86), encoded by NZ_CP033898_1_502691_511651.
- H+ + Dodecanoyl-ACP + Malonyl-acyl-carrierprotein- → CO2 + 3-oxotetradecanoyl-acp + ACP in the cytosol. dodecanoyl-[acyl-carrier-protein]:malonyl-[acyl-carrier-protein] C-acyltransferase (decarboxylating) (EC 2.3.1.85, 2.3.1.86), encoded by NZ_CP033898_1_502691_511651.
- NADP + HMA ⇌ H+ + NADPH + 3-oxotetradecanoyl-acp in the cytosol. (3R)-3-Hydroxytetradecanoyl-[acyl-carrier-protein]:NADP+ oxidoreductase (EC 2.3.1.85, 2.3.1.86), encoded by NZ_CP033898_1_502691_511651.
- D-3-Hydroxyhexanoyl-[acp] ⇌ H2O + (2E)-Hexenoyl-[acp] in the cytosol. (3R)-3-Hydroxybutanoyl-[acyl-carrier-protein] hydro-lyase (EC 2.3.1.85, 2.3.1.86), encoded by NZ_CP033898_1_502691_511651.
- H+ + NADH + (2E)-Hexenoyl-[acp] → NAD + Hexanoyl-ACP in the cytosol. Hexanoyl-[acyl-carrier protein]:malonyl-CoA C-acyltransferase(decarboxylating, oxoacyl- and enoyl-reducing) (EC 2.3.1.85, 2.3.1.86), encoded by NZ_CP033898_1_502691_511651.
- H+ + Hexanoyl-ACP + Malonyl-acyl-carrierprotein- → CO2 + 3-oxooctanoyl-acp + ACP in the cytosol. hexanoyl-[acyl-carrier protein]:malonyl-[acyl-carrier-protein] C-acyltransferase (decarboxylating) (EC 2.3.1.85, 2.3.1.86), encoded by NZ_CP033898_1_502691_511651.
- NADP + (R)-3-Hydroxyoctanoyl-[acyl-carrier protein] ⇌ H+ + NADPH + 3-oxooctanoyl-acp in the cytosol. (3R)-3-Hydroxyoctanoyl-[acyl-carrier-protein]:NADP+ oxidoreductase (EC 2.3.1.85, 2.3.1.86), encoded by NZ_CP033898_1_502691_511651.
- R-3-hydroxypalmitoyl-acyl-carrierprotein- ⇌ H2O + (2E)-Hexadecenoyl-[acp] in the cytosol. (3R)-3-Hydroxypalmitoyl-[acyl-carrier-protein] hydro-lyase (EC 2.3.1.85, 2.3.1.86), encoded by NZ_CP033898_1_502691_511651.
- H+ + NADH + (2E)-Hexadecenoyl-[acp] → NAD + hexadecanoyl-acp in the cytosol. Hexadecanoyl-[acyl-carrier protein]:malonyl-CoA C-acyltransferase(decarboxylating, oxoacyl- and enoyl-reducing) (EC 2.3.1.85, 2.3.1.86), encoded by NZ_CP033898_1_502691_511651.
- (R)-3-Hydroxyoctanoyl-[acyl-carrier protein] → H2O + (2E)-Octenoyl-[acp] in the cytosol. (3R)-3-Hydroxybutanoyl-[acyl-carrier-protein] hydro-lyase (EC 2.3.1.85, 2.3.1.86), encoded by NZ_CP033898_1_502691_511651.
- H+ + NADH + (2E)-Octenoyl-[acp] → NAD + Octanoyl-ACP in the cytosol. Octanoyl-[acyl-carrier protein]:malonyl-CoA C-acyltransferase(decarboxylating, oxoacyl- and enoyl-reducing) (EC 2.3.1.85, 2.3.1.86), encoded by NZ_CP033898_1_502691_511651.
- H+ + Octanoyl-ACP + Malonyl-acyl-carrierprotein- → CO2 + 3-oxodecanoyl-acp + ACP in the cytosol. Octanoyl-[acyl-carrier protein]:malonyl-[acyl-carrier-protein] C-acyltransferase (decarboxylating) (EC 2.3.1.85, 2.3.1.86), encoded by NZ_CP033898_1_502691_511651.
- H+ + NADPH + 3-oxodecanoyl-acp → NADP + (R)-3-Hydroxydecanoyl-[acyl-carrier protein] in the cytosol. (3R)-3-Hydroxydecanoyl-[acyl-carrier-protein]:NADP+ oxidoreductase (EC 2.3.1.85, 2.3.1.86), encoded by NZ_CP033898_1_502691_511651.
- (R)-3-Hydroxydecanoyl-[acyl-carrier protein] ⇌ H2O + (2E)-Decenoyl-[acp] in the cytosol. (3R)-3-Hydroxybutanoyl-[acyl-carrier-protein] hydro-lyase (EC 2.3.1.85, 2.3.1.86), encoded by NZ_CP033898_1_502691_511651.
- H+ + NADH + (2E)-Decenoyl-[acp] → NAD + Decanoyl-ACP in the cytosol. Decanoyl-[acyl-carrier protein]:malonyl-CoA C-acyltransferase(decarboxylating, oxoacyl- and enoyl-reducing) (EC 2.3.1.85, 2.3.1.86), encoded by NZ_CP033898_1_502691_511651.
- H+ + Decanoyl-ACP + Malonyl-acyl-carrierprotein- → CO2 + 3-oxododecanoyl-acp + ACP in the cytosol. Decanoyl-[acyl-carrier protein]:malonyl-[acyl-carrier-protein] C-acyltransferase (decarboxylating) (EC 2.3.1.85, 2.3.1.86), encoded by NZ_CP033898_1_502691_511651.
- NADP + D-3-Hydroxydodecanoyl-[acp] ⇌ H+ + NADPH + 3-oxododecanoyl-acp in the cytosol. (3R)-3-Hydroxydodecanoyl-[acyl-carrier-protein]:NADP+ oxidoreductase (EC 2.3.1.85, 2.3.1.86), encoded by NZ_CP033898_1_502691_511651.
- HMA ⇌ H2O + (2E)-Tetradecenoyl-[acp] in the cytosol. (3R)-3-Hydroxypalmitoyl-[acyl-carrier-protein] hydro-lyase (EC 2.3.1.85, 2.3.1.86), encoded by NZ_CP033898_1_502691_511651.
- H+ + NADH + (2E)-Tetradecenoyl-[acp] → NAD + Myristoyl-ACP in the cytosol. Tetradecanoyl-[acyl-carrier protein]:malonyl-CoA C-acyltransferase(decarboxylating, oxoacyl- and enoyl-reducing) (EC 2.3.1.85, 2.3.1.86), encoded by NZ_CP033898_1_502691_511651.
- H+ + Myristoyl-ACP + Malonyl-acyl-carrierprotein- → CO2 + 3-oxohexadecanoyl-acp + ACP in the cytosol. Tetradecanoyl-[acyl-carrier protein]:malonyl-[acyl-carrier-protein] C-acyltransferase (decarboxylating) (EC 2.3.1.85, 2.3.1.86), encoded by NZ_CP033898_1_502691_511651.
- NADP + R-3-hydroxypalmitoyl-acyl-carrierprotein- ⇌ H+ + NADPH + 3-oxohexadecanoyl-acp in the cytosol. (3R)-3-Hydroxypalmitoyl-[acyl-carrier-protein]:NADP+ oxidoreductase (EC 2.3.1.85, 2.3.1.86), encoded by NZ_CP033898_1_502691_511651.